Pathway: C5-Branched dibasic acid metabolism - Streptomyces griseus
KEGG pathway sgr00660
Organism: Streptomyces griseus (Prokaryotes > Bacteria > Actinomycetota > Streptomyces)
Projected from a reference pathway through KEGG orthologs, so not all of it need apply to this organism.
Class: Metabolism > Carbohydrate metabolism

Isoleucine biosynthesis, pyruvate => 2-oxobutanoate (module M00535, partly present)
Step 1: Pyruvate => (R)-2-Methylmalate. Reaction R07399. No gene is listed for this step.
Step 2: (R)-2-Methylmalate <=> 2-Methylmaleate. (R)-2-Methylmalate <=> 2-Methylmaleate + H2O (R03896, EC 4.2.1.35). Catalysed by 3-isopropylmalate/(R)-2-methylmalate dehydratase large subunit: SGR_1929; 3-isopropylmalate/(R)-2-methylmalate dehydratase small subunit: SGR_1928.
Step 3: 2-Methylmaleate <=> D-erythro-3-Methylmalate. 2-Methylmaleate + H2O <=> D-erythro-3-Methylmalate (R03898, EC 4.2.1.35). Catalysed by 3-isopropylmalate/(R)-2-methylmalate dehydratase large subunit: SGR_1929; 3-isopropylmalate/(R)-2-methylmalate dehydratase small subunit: SGR_1928.
Step 4: D-erythro-3-Methylmalate <=> 2-Oxobutanoate. 2-Oxobutanoate + CO2 + NADH + H+ <=> D-erythro-3-Methylmalate + NAD+ (R00994, EC 1.1.1.85). Catalysed by 3-isopropylmalate dehydrogenase: SGR_1983.

Further reactions
  Pyruvate => (S)-2-Acetolactate. (S)-2-Acetolactate + CO2 <=> 2 Pyruvate (R00226, EC 2.2.1.6). Catalysed by acetolactate synthase I/II/III large subunit: SGR_2000, SGR_4789, SGR_6206; acetolactate synthase I/III small subunit: SGR_1999.
  Itaconate <=> Itaconyl-CoA. ATP + Itaconate + CoA <=> ADP + Orthophosphate + Itaconyl-CoA (R02404, EC 6.2.1.5). Catalysed by succinyl-CoA synthetase alpha subunit: SGR_2722; succinyl-CoA synthetase beta subunit: SGR_2723.
  Itaconyl-CoA <=> Itaconate. Succinyl-CoA + Itaconate <=> Succinate + Itaconyl-CoA (R02407, EC 2.8.3.-). Catalysed by itaconate CoA-transferase: SGR_5785.
  (3S)-Citramalyl-CoA <=> Itaconyl-CoA. (3S)-Citramalyl-CoA <=> Itaconyl-CoA + H2O (R02491, EC 4.2.1.56). Catalysed by itaconyl-CoA hydratase: SGR_558.
  (S)-2-Methylmalate <=> (3S)-Citramalyl-CoA. Succinyl-CoA + (S)-2-Methylmalate <=> Succinate + (3S)-Citramalyl-CoA (R03154, EC 2.8.3.22). Catalysed by itaconate CoA-transferase: SGR_5785.
